MapMan bin: RNA biosynthesis > transcriptional regulation > transcriptional co-regulator (Pirin)
Species: Fragaria vesca
Database: MapMan bin assignment (PLAZA 5.0)
Identifier: 15.5.54
Parent bin: RNA biosynthesis > transcriptional regulation

Genes assigned to this bin (2):
- FvH4_4g11770
- FvH4_3g23750
